Vitamin B12 metabolism in Dorea longicatena ERR2230069
Subsystem of AGORA2 Dorea longicatena ERR2230069, a genome-scale metabolic model of Dorea longicatena ERR2230069, version 2.01. It holds 22 reactions and 13 genes.

1. Cobinamide adenyltransferase (CBIAT), EC 2.5.1.17
   ATP + Cobinamide + proton <=> Adenosyl cobinamide + triphosphate(5-)  (cytosol)
   Genes: ERR2230069.contigs.RAST.CDS.1004

2. Adenosyl cobinamide kinase (ADOCBIK), EC 2.7.1.156
   Adenosyl cobinamide + ATP => Adenosyl cobinamide phosphate + ADP + proton  (cytosol)
   Genes: ERR2230069.contigs.RAST.CDS.1670

3. Adenosyl cobinamide phosphate guanyltransferase (ACBIPGT), EC 2.7.1.156
   Adenosyl cobinamide phosphate + GTP + proton => Adenosine-GDP-cobinamide + Diphosphate  (cytosol)
   Genes: ERR2230069.contigs.RAST.CDS.1670

4. Adenosylcobalamin 5-phosphate synthase (ADOCBLS), EC 3.1.3.73
   Adenosine-GDP-cobinamide + N1-(alpha-D-ribosyl)-5,6-dimethylbenzimidazole => Adenosylcobalamin + GMP + proton  (cytosol)
   Genes: ERR2230069.contigs.RAST.CDS.1669

5. Adenosyl cobinamide kinase (GTP) (ADOCBIK2), EC 2.7.1.156
   Adenosyl cobinamide + GTP => Adenosyl cobinamide phosphate + GDP + proton  (cytosol)
   Genes: ERR2230069.contigs.RAST.CDS.1670

6. precorrin-8X methylmutase (CPC8MM), EC 5.4.1.2
   cobalt-precorrin 8 <=> Cobyrinate  (cytosol)
   Genes: ERR2230069.contigs.RAST.CDS.1662

7. Oxygen Independent coproporphyrinogen-III oxidase (CPPPGO2), EC 1.3.99.22
   2 S-Adenosyl-L-methionine + Coproporphyrinogen III => 2 Carbon dioxide + 2 5-Deoxyadenosine + 2 L-methionine + Protoporphyrinogen IX  (cytosol)

8. cob(I)yrinic acid a,c-diamide adenosyltransferase (CYRDAAT), EC 2.5.1.17
   ATP + Cob(I)yrinate a,c diamide + proton => Adenosyl cobyrinate diamide + triphosphate(5-)  (cytosol)
   Genes: ERR2230069.contigs.RAST.CDS.1004

9. adenosylcobyric acid synthase (glutamine-hydrolysing) (ADCYRS), EC 6.3.5.10
   Adenosyl cobyrinate diamide + 4 ATP + 4 L-glutamine + 4 Water => adenosyl-cobyric acid + 4 ADP + 4 L-glutamate + 4 proton + 4 hydrogenphosphate  (cytosol)
   Genes: ERR2230069.contigs.RAST.CDS.1663

10. adenosylcobinamide-phosphate synthase (ADCPS1), EC 6.3.1.10
   adenosyl-cobyric acid + 1-Aminopropan-2-ol + ATP => Adenosyl cobinamide + ADP + proton + hydrogenphosphate  (cytosol)
   Genes: ERR2230069.contigs.RAST.CDS.1666

11. adenosylcobinamide-phosphate synthase (ADCPS2), EC 6.3.1.10
   adenosyl-cobyric acid + D-1-Aminopropan-2-ol O-phosphate + ATP => Adenosyl cobinamide phosphate + ADP + proton + hydrogenphosphate  (cytosol)
   Genes: ERR2230069.contigs.RAST.CDS.1666

12. precorrin-3B C17-methyltransferase (PC17M), EC 2.1.1.131
   S-Adenosyl-L-methionine + Precorrin 3B => S-Adenosyl-L-homocysteine + 3 proton + Precorrin 4  (cytosol)
   Genes: ERR2230069.contigs.RAST.CDS.1674

13. precorrin-4 C11-methyltransferase (PC11M), EC 2.1.1.133
   S-Adenosyl-L-methionine + Precorrin 4 => S-Adenosyl-L-homocysteine + proton + Precorrin 5  (cytosol)
   Genes: ERR2230069.contigs.RAST.CDS.1676

14. precorrin-2 C20-methyltransferase (PC20M), EC 2.1.1.130
   S-Adenosyl-L-methionine + dihydrosirohydrochlorin => S-Adenosyl-L-homocysteine + proton + Precorrin 3 A  (cytosol)
   Genes: ERR2230069.contigs.RAST.CDS.1631

15. precorrin-8X methylmutase (PC8XM), EC 5.4.1.2
   proton + Precorrin 8 => Hydrogenobyrinate  (cytosol)
   Genes: ERR2230069.contigs.RAST.CDS.1662

16. alpha-ribazole 5-phosphate phosphatase (RZ5PP), EC 3.1.3.-
   N1-(5-Phospho-alpha-D-ribosyl)-5,6-dimethylbenzimidazole + Water => hydrogenphosphate + N1-(alpha-D-ribosyl)-5,6-dimethylbenzimidazole  (cytosol)
   Genes: ERR2230069.contigs.RAST.CDS.1667

17. sirohydrochlorin cobaltochelatase, irreversible (SHCHCC2), EC 4.99.1.3
   Co2+ + sirohydrochlorin => cobalt-precorrin 2 + proton  (cytosol)
   Genes: ERR2230069.contigs.RAST.CDS.1248 or ERR2230069.contigs.RAST.CDS.1247

18. precorrin-2 C20-methyltransferase (CPC2MT), EC 2.1.1.130
   S-Adenosyl-L-methionine + cobalt-precorrin 2 => S-Adenosyl-L-homocysteine + cobalt-precorrin 3 + proton  (cytosol)
   Genes: ERR2230069.contigs.RAST.CDS.1631

19. precorrin-3B C17-methyltransferase (CPC3MT), EC 2.1.1.131
   S-Adenosyl-L-methionine + cobalt-precorrin 3 => S-Adenosyl-L-homocysteine + cobalt-precorrin 4  (cytosol)
   Genes: ERR2230069.contigs.RAST.CDS.1674

20. precorrin-4 C11-methyltransferase (CPC4MT), EC 2.1.1.133
   S-Adenosyl-L-methionine + cobalt-precorrin 4 => S-Adenosyl-L-homocysteine + cobalt-precorrin 5 + proton  (cytosol)
   Genes: ERR2230069.contigs.RAST.CDS.1676

21. sirohydrochlorin ferrochelatase (SHCHF), EC 2.1.1.107, 1.3.1.76, 4.99.1.4
   Fe2+ + sirohydrochlorin => 3 proton + Siroheme  (cytosol)
   Genes: ERR2230069.contigs.RAST.CDS.1247

22. threonine-phosphate decarboxylase (THRPD), EC 4.1.1.81
   proton + L-Threonine O-3-phosphate => D-1-Aminopropan-2-ol O-phosphate + Carbon dioxide  (cytosol)
   Genes: ERR2230069.contigs.RAST.CDS.1664